A KEGG organism pathway
Organism: Alistipes finegoldii (Prokaryotes > Bacteria > Bacteroidota > Alistipes)
Genes are placed on KEGG's reference pathway by orthology. The organism may not use every step.

Reactions
* beta-Alanine => Pantothenate. ATP + (R)-Pantoate + beta-Alanine <=> AMP + Diphosphate + Pantothenate (R02473, EC 6.3.2.1). Catalysed by pantoate--beta-alanine ligase: Alfi_2481.
* L-Aspartate => beta-Alanine. L-Aspartate <=> beta-Alanine + CO2 (R00489, EC 4.1.1.11, 4.1.1.15). Catalysed by aspartate 1-decarboxylase: Alfi_2480; glutamate decarboxylase: Alfi_2924.

Compounds on the reference map, across all species
Acetyl-CoA; L-Aspartate; Malonyl-CoA; beta-Alanine; Propanoyl-CoA; Uracil; L-Histidine; 3-Oxopropanoate; Spermidine; 4-Aminobutanoate; Malonate; Carnosine; 5,6-Dihydrouracil; 4-Aminobutyraldehyde; Spermine; Propynoate; Pantothenate; Propenoyl-CoA; 1,3-Diaminopropane; 3-Hydroxypropanoate; N-Acetyl-beta-alanine; beta-Alanyl-N(pi)-methyl-L-histidine; beta-Alanyl-CoA; 3-Ureidopropionate; D-4'-Phosphopantothenate; Quinolinate; beta-Alanyl-L-arginine; beta-Alanyl-L-lysine; 3-Aminopropanal; 3-Hydroxypropionyl-CoA; beta-Nitropropanoate; 3-Aminopropiononitrile

This pathway is beta-Alanine metabolism - Alistipes finegoldii.
KEGG pathway afd00410
Class: Metabolism > Metabolism of other amino acids

Related pathways
* Fatty acid biosynthesis; Pyrimidine metabolism; Alanine, aspartate and glutamate metabolism; Arginine and proline metabolism; Cyanoamino acid metabolism; Propanoate metabolism; Pantothenate and CoA biosynthesis
